One subsystem of AGORA2 Escherichia sp 3 2 53FAA, a genome-scale metabolic model of Escherichia sp 3 2 53FAA, version 2.01: 12 reactions and 9 genes.

- ATP + 5-Phospho-alpha-D-ribose 1-diphosphate => Diphosphate + 1-(5-Phosphoribosyl)-ATP in the cytosol. ATP phosphoribosyltransferase (EC 2.4.2.17), encoded by 469598.5.2600_1.peg.
- H2O + 1-(5-Phosphoribosyl)-ATP => H+ + Diphosphate + 1-(5-Phosphoribosyl)-AMP in the cytosol. phosphoribosyl-ATP pyrophosphatase (EC 3.6.1.31), encoded by 469598.5.2607_5_4.peg.
- H2O + 1-(5-Phosphoribosyl)-AMP => 1-(5-Phosphoribosyl)-5-[(5-phosphoribosylamino)methylideneamino]imidazole-4-carboxamide in the cytosol. phosphoribosyl-AMP cyclohydrolase (EC 3.5.4.19), encoded by 469598.5.2607_5_4.peg.
- 1-(5-Phosphoribosyl)-5-[(5-phosphoribosylamino)methylideneamino]imidazole-4-carboxamide <=> 5-[(5-phospho-1-deoxyribulos-1-ylamino)methylideneamino]-1-(5-phosphoribosyl)imidazole-4-carboxamide in the cytosol. 1-(5-phosphoribosyl)-5-[(5-phosphoribosylamino)methylideneamino)imidazole-4-carboxamide isomerase (EC 5.3.1.16), encoded by 469598.5.2605_6.peg.
- L-glutamine + 5-[(5-phospho-1-deoxyribulos-1-ylamino)methylideneamino]-1-(5-phosphoribosyl)imidazole-4-carboxamide => 5-Amino-1-(5-Phospho-D-ribosyl)imidazole-4-carboxamide + D-erythro-1-(Imidazol-4-yl)glycerol 3-phosphate + L-glutamate + H+ in the cytosol. Imidazole-glycerol-3-phosphate synthase (EC 2.4.2.-), encoded by 469598.5.2604_7.peg.
- D-erythro-1-(Imidazol-4-yl)glycerol 3-phosphate => H2O + 3-(Imidazol-4-yl)-2-oxopropyl phosphate in the cytosol. imidazoleglycerol-phosphate dehydratase (EC 4.2.1.19), encoded by 469598.5.2603_11_8.peg.
- 2-Oxoglutarate + L-Histidinol phosphate <=> L-glutamate + 3-(Imidazol-4-yl)-2-oxopropyl phosphate in the cytosol. Histidinol-phosphate aminotransferase (EC 2.6.1.9), encoded by 469598.5.2602_9.peg.
- H2O + L-Histidinol phosphate => L-Histidinol + phosphate in the cytosol. histidinol-phosphatase (EC 3.1.3.15), encoded by 469598.5.2603_11_8.peg.
- H2O + L-Histidinol + 2 NAD+ => 3 H+ + L-histidine + 2 NADH in the cytosol. histidinol dehydrogenase (EC 1.1.1.23), encoded by 469598.5.2601_15.peg.
- L-Histidinol + NAD+ <=> H+ + L-Histidinal + NADH in the cytosol. L-histidinol:NAD+ oxidoreductase, encoded by 469598.5.peg.2601.
- H2O + L-Histidinal + NAD+ => 2 H+ + L-histidine + NADH in the cytosol. L-histidinal:NAD+ oxidoreductase, encoded by 469598.5.peg.2601.
- H2O + imidazole-4-acetaldehyde + NAD+ => 2 H+ + imidazol-4-ylacetate + NADH in the cytosol. Imidazole Acetaldeyde Dehydrogenase (EC 1.2.1.3), encoded by 469598.5.peg.4392.

Genes: 469598.5.2600_1.peg, 469598.5.2601_15.peg, 469598.5.peg.2601, 469598.5.2603_11_8.peg, 469598.5.2602_9.peg, 469598.5.2604_7.peg, 469598.5.peg.4392, 469598.5.2607_5_4.peg, 469598.5.2605_6.peg

Subsystem: Histidine metabolism